Organism: Medicago truncatula
Source: MapMan bin assignment (PLAZA 5.0)

Genes assigned to this bin (1):
- Medtr4g106540

MapMan bin: Cell cycle organisation > cell cycle control > regulation > transcription factor (DEL)
Identifier: 13.1.2.3
Parent bin: Cell cycle organisation > cell cycle control > regulation
